A KEGG organism pathway
Organism: Candidatus Liberibacter africanus (Prokaryotes > Bacteria > Alphaproteobacteria > Liberibacter)
The steps and any description are KEGG's general ones. This genome's genes are matched to them by orthology.

Genes:
* G293_00720: NADH dehydrogenase subunit
* G293_00715: NADH dehydrogenase subunit
* G293_00710: NADH dehydrogenase subunit

This pathway is Oxidative phosphorylation - Candidatus Liberibacter africanus.
KEGG pathway lau00190
Class: Metabolism > Energy metabolism

Modules complete in this genome:
* Succinate dehydrogenase, prokaryotes (M00149)
* Cytochrome o ubiquinol oxidase (M00417)
* F-type ATPase, prokaryotes and chloroplasts (M00157)
